Porphyrin metabolism - Aminithiophilus ramosus
KEGG pathway aram00860
Organism: Aminithiophilus ramosus (Prokaryotes > Bacteria > Synergistota > Aminithiophilus)
The steps and any description are KEGG's general ones. This genome's genes are matched to them by orthology.
Class: Metabolism > Metabolism of cofactors and vitamins

Porphyrins are a group of chemical compounds with the backbone ring structure consisting of four linked pyrrole units. Metal complexes of porphyrins, as well as those of corrinoids with the one-carbon shorter ring structure, play important biological roles. They include iron-containing heme, magnesium-containing chlorophyll, nickel-containing coenzyme F430 and cobalt-containing cobamide (such as vitamin B12 coenzyme) as shown in this map.

Cobalamin biosynthesis, anaerobic, uroporphyrinogen III => sirohydrochlorin => cobyrinate a,c-diamide (module M00924, partly present):
1) Uroporphyrinogen III => Precorrin 2. 2 S-Adenosyl-L-methionine + Uroporphyrinogen III <=> 2 S-Adenosyl-L-homocysteine + Precorrin 2 (R03194, EC 2.1.1.107). Catalysed by uroporphyrinogen III methyltransferase / synthase: cobA (KAR29_03500).
2) Precorrin 2 => Sirohydrochlorin. Reaction R03947. No gene is listed for this step.
3) Sirohydrochlorin => Cobalt-sirohydrochlorin. Sirohydrochlorin + Cobalt ion <=> Cobalt-sirohydrochlorin + 2 H+ (R05807, EC 4.99.1.3). Catalysed by sirohydrochlorin cobaltochelatase: KAR29_03420.
4) Cobalt-sirohydrochlorin => Cobalt-factor III. Cobalt-sirohydrochlorin + S-Adenosyl-L-methionine <=> Cobalt-factor III + S-Adenosyl-L-homocysteine (R05808, EC 2.1.1.151). Catalysed by precorrin-2/cobalt-factor-2 C20-methyltransferase: KAR29_03475.
5) Cobalt-factor III => Cobalt-precorrin 4. S-Adenosyl-L-methionine + Cobalt-factor III + Reduced acceptor <=> S-Adenosyl-L-homocysteine + Cobalt-precorrin 4 + Acceptor (R11580, EC 2.1.1.272). Catalysed by cobalt-precorrin 5A hydrolase / cobalt-factor III methyltransferase / precorrin-3B C17-methyltransferase: KAR29_03465.
6) Cobalt-precorrin 4 => Cobalt-precorrin 5A. Cobalt-precorrin 4 + S-Adenosyl-L-methionine <=> Cobalt-precorrin 5A + S-Adenosyl-L-homocysteine (R05810, EC 2.1.1.271). Catalysed by precorrin-4/cobalt-precorrin-4 C11-methyltransferase: cobM (KAR29_03460).
7) Cobalt-precorrin 5A => Cobalt-precorrin 5B. Cobalt-precorrin 5A + H2O <=> Cobalt-precorrin 5B + Acetaldehyde (R07772, EC 3.7.1.12). Catalysed by cobalt-precorrin 5A hydrolase / cobalt-factor III methyltransferase / precorrin-3B C17-methyltransferase: KAR29_03465.
8) Cobalt-precorrin 5B => Cobalt-precorrin 6. Cobalt-precorrin 5B + S-Adenosyl-L-methionine <=> Cobalt-precorrin 6 + S-Adenosyl-L-homocysteine (R07773, EC 2.1.1.195). Catalysed by cobalt-precorrin-5B (C1)-methyltransferase: cbiD (KAR29_03445).
9) Cobalt-precorrin 6 => Cobalt-dihydro-precorrin 6. Cobalt-precorrin 6 + NADH + H+ <=> Cobalt-dihydro-precorrin 6 + NAD+ (R05812, EC 1.3.1.106). Catalysed by precorrin-6A/cobalt-precorrin-6A reductase: cobK (KAR29_03470).
10) Cobalt-dihydro-precorrin 6 => Cobalt-precorrin 7. Cobalt-dihydro-precorrin 6 + S-Adenosyl-L-methionine <=> Cobalt-precorrin 7 + S-Adenosyl-L-homocysteine + CO2 (R07774, EC 2.1.1.196). Catalysed by cobalt-precorrin-6B (C15)-methyltransferase: cbiT (KAR29_03455).
11) Cobalt-precorrin 7 => Cobalt-precorrin 8. Cobalt-precorrin 7 + S-Adenosyl-L-methionine <=> Cobalt-precorrin 8 + S-Adenosyl-L-homocysteine (R07775, EC 2.1.1.289). Catalysed by cobalt-precorrin-7 (C5)-methyltransferase: cbiE (KAR29_03450).
12) Cobalt-precorrin 8 <=> Cobyrinate (R05814, EC 5.4.99.60). Catalysed by precorrin-8X/cobalt-precorrin-8 methylmutase: KAR29_03440.
13) Cobyrinate => Cob(II)yrinate a,c diamide. Cobyrinate + 2 L-Glutamine + 2 ATP + 2 H2O <=> Cob(II)yrinate a,c diamide + 2 L-Glutamate + 2 ADP + 2 Orthophosphate (R05815, EC 6.3.5.11). Catalysed by cobyrinic acid a,c-diamide synthase: KAR29_03570.

Cobalamin biosynthesis, cobyrinate a,c-diamide => cobalamin (module M00122, partly present):
1) Cob(II)yrinate a,c diamide => Adenosyl cobyrinate a,c diamide. 2 ATP + 2 Cob(II)yrinate a,c diamide + [Reduced NADPH---hemoprotein reductase] <=> 2 Triphosphate + 2 Adenosyl cobyrinate a,c diamide + [Oxidized NADPH---hemoprotein reductase] (R12184, EC 2.5.1.17). Catalysed by cob(I)alamin adenosyltransferase: KAR29_06020; cob(I)alamin adenosyltransferase: cobO (KAR29_02945).
2) Adenosyl cobyrinate a,c diamide => Adenosyl cobyrinate hexaamide. Adenosyl cobyrinate a,c diamide + 4 L-Glutamine + 4 ATP + 4 H2O <=> Adenosyl cobyrinate hexaamide + 4 L-Glutamate + 4 Orthophosphate + 4 ADP (R05225, EC 6.3.5.10). Catalysed by adenosylcobyric acid synthase: KAR29_03505.
3) Adenosyl cobyrinate hexaamide => Adenosyl cobinamide. ATP + Adenosyl cobyrinate hexaamide + (R)-1-Aminopropan-2-ol <=> ADP + Orthophosphate + Adenosyl cobinamide (R07302, EC 6.3.1.10). Catalysed by adenosylcobinamide-phosphate synthase: cobD (KAR29_03565).
4) Adenosyl cobinamide => Adenosyl cobinamide phosphate. Adenosyl cobinamide + ATP <=> Adenosyl cobinamide phosphate + ADP (R05221, EC 2.7.1.156). Catalysed by adenosylcobinamide kinase / adenosylcobinamide-phosphate guanylyltransferase: KAR29_00325. Alternatively: Adenosyl cobinamide + GTP <=> Adenosyl cobinamide phosphate + GDP (R06558, EC 2.7.1.156). Catalysed by adenosylcobinamide kinase / adenosylcobinamide-phosphate guanylyltransferase: KAR29_00325.
- Alternative to steps 3-4: Adenosyl cobyrinate hexaamide => Adenosyl cobinamide phosphate. Adenosyl cobyrinate hexaamide + D-1-Aminopropan-2-ol O-phosphate + ATP <=> Adenosyl cobinamide phosphate + ADP + Orthophosphate (R06529, EC 6.3.1.10). Catalysed by adenosylcobinamide-phosphate synthase: cobD.
5) Adenosyl cobinamide phosphate => Adenosine-GDP-cobinamide. Adenosyl cobinamide phosphate + GTP <=> Adenosine-GDP-cobinamide + Diphosphate (R05222, EC 2.7.7.62). Catalysed by adenosylcobinamide kinase / adenosylcobinamide-phosphate guanylyltransferase: KAR29_00325.
6) New starting compound: Dimethylbenzimidazole => N1-(5-Phospho-alpha-D-ribosyl)-5,6-dimethylbenzimidazole. Reaction R04148. No gene is listed for this step.
7) N1-(5-Phospho-alpha-D-ribosyl)-5,6-dimethylbenzimidazole => alpha-Ribazole. N1-(5-Phospho-alpha-D-ribosyl)-5,6-dimethylbenzimidazole + H2O <=> alpha-Ribazole + Orthophosphate (R04594, EC 3.1.3.73). Catalysed by ribonuclease H / adenosylcobalamin/alpha-ribazole phosphatase: KAR29_01720.
8) Adenosine-GDP-cobinamide + alpha-Ribazole => Cobamide coenzyme. Cobamide coenzyme + GMP <=> Adenosine-GDP-cobinamide + alpha-Ribazole (R05223, EC 2.7.8.26). Catalysed by adenosylcobinamide-GDP ribazoletransferase: cobS (KAR29_00320).

Cobalamin biosynthesis, aerobic, uroporphyrinogen III => precorrin 2 => cobyrinate a,c-diamide (module M00925, partly present):
1) Uroporphyrinogen III => Precorrin 2. Reaction R03194 (cobA), as in step 1 of module M00924.
2) Precorrin 2 => Precorrin 3A. S-Adenosyl-L-methionine + Precorrin 2 <=> S-Adenosyl-L-homocysteine + Precorrin 3A + H+ (R03948, EC 2.1.1.130). Catalysed by precorrin-2/cobalt-factor-2 C20-methyltransferase: KAR29_03475.
3) Precorrin 3A => Precorrin 3B. Reaction R05217. No gene is listed for this step.
4) Precorrin 3B => Precorrin 4. S-Adenosyl-L-methionine + Precorrin 3B <=> S-Adenosyl-L-homocysteine + Precorrin 4 (R05180, EC 2.1.1.131). Catalysed by cobalt-precorrin 5A hydrolase / cobalt-factor III methyltransferase / precorrin-3B C17-methyltransferase: KAR29_03465.
5) Precorrin 4 => Precorrin 5. S-Adenosyl-L-methionine + Precorrin 4 <=> S-Adenosyl-L-homocysteine + Precorrin 5 (R05181, EC 2.1.1.133). Catalysed by precorrin-4/cobalt-precorrin-4 C11-methyltransferase: cobM.
6) Precorrin 5 => Precorrin 6X. Reaction R05219. No gene is listed for this step.
7) Precorrin 6X => Precorrin 6Y. Precorrin 6Y + NADP+ <=> Precorrin 6X + NADPH + H+ (R05150, EC 1.3.1.54). Catalysed by precorrin-6A/cobalt-precorrin-6A reductase: cobK.
8) Precorrin 6Y => Precorrin 8X. Reaction R05149. No gene is listed for this step.
9) Precorrin 8X <=> Hydrogenobyrinate (R05177, EC 5.4.99.61). Catalysed by precorrin-8X/cobalt-precorrin-8 methylmutase: KAR29_03440.
10) Hydrogenobyrinate => Hydrogenobyrinate a,c diamide. Hydrogenobyrinate + 2 L-Glutamine + 2 ATP + 2 H2O <=> Hydrogenobyrinate a,c diamide + 2 Orthophosphate + 2 L-Glutamate + 2 ADP (R05224, EC 6.3.5.9). Catalysed by cobyrinic acid a,c-diamide synthase: KAR29_03570.
11) Hydrogenobyrinate a,c diamide => Cob(II)yrinate a,c diamide. Reaction R05227. No gene is listed for this step.

Heme biosynthesis, plants and bacteria, glutamate => heme (module M00121, partly present):
1) L-Glutamate => L-Glutamyl-tRNA(Glu). tRNA(Glu) + L-Glutamate + ATP <=> L-Glutamyl-tRNA(Glu) + Diphosphate + AMP (R05578, EC 6.1.1.17). Catalysed by glutamyl-tRNA synthetase: gltX (KAR29_07935).
2) L-Glutamyl-tRNA(Glu) => (S)-4-Amino-5-oxopentanoate. L-Glutamyl-tRNA(Glu) + NADPH + H+ <=> (S)-4-Amino-5-oxopentanoate + tRNA(Glu) + NADP+ (R04109, EC 1.2.1.70). Catalysed by glutamyl-tRNA reductase: KAR29_03485.
3) (S)-4-Amino-5-oxopentanoate => 5-Aminolevulinate. 5-Aminolevulinate <=> (S)-4-Amino-5-oxopentanoate (R02272, EC 5.4.3.8). Catalysed by glutamate-1-semialdehyde 2,1-aminomutase: hemL (KAR29_03510).
4) 5-Aminolevulinate => Porphobilinogen. 2 5-Aminolevulinate <=> Porphobilinogen + 2 H2O (R00036, EC 4.2.1.24). Catalysed by porphobilinogen synthase: hemB (KAR29_03515).
5) Porphobilinogen => Hydroxymethylbilane. 4 Porphobilinogen + H2O <=> Hydroxymethylbilane + 4 Ammonia (R00084, EC 2.5.1.61). Catalysed by hydroxymethylbilane synthase: hemC (KAR29_03495).
6) Hydroxymethylbilane => Uroporphyrinogen III. Hydroxymethylbilane <=> Uroporphyrinogen III + H2O (R03165, EC 4.2.1.75). Catalysed by uroporphyrinogen III methyltransferase / synthase: cobA.
7) Uroporphyrinogen III => Coproporphyrinogen III. Reaction R03197. No gene is listed for this step.
8) Coproporphyrinogen III => Protoporphyrinogen IX. Reaction R03220 or R06895. No gene is listed for this step.
9) Protoporphyrinogen IX => Protoporphyrin. Reaction R03222 or R09489 or R12605. No gene is listed for this step.
10) Protoporphyrin => Heme. Reaction R00310. No gene is listed for this step.

Further reactions:
- Cob(I)yrinate a,c diamide => Adenosyl cobyrinate a,c diamide. Cob(I)yrinate a,c diamide + ATP <=> Adenosyl cobyrinate a,c diamide + Triphosphate (R05220, EC 2.5.1.17). Catalysed by cob(I)alamin adenosyltransferase: KAR29_06020; cob(I)alamin adenosyltransferase: cobO.
- Cob(I)alamin => Cobamide coenzyme. ATP + Cob(I)alamin <=> Triphosphate + Cobamide coenzyme (R01492, EC 2.5.1.17). Catalysed by cob(I)alamin adenosyltransferase: KAR29_06020; cob(I)alamin adenosyltransferase: cobO.
- L-Threonine => L-Threonine O-3-phosphate. L-Threonine + ATP <=> L-Threonine O-3-phosphate + ADP (R06531, EC 2.7.1.177). Catalysed by L-threonine kinase: KAR29_13755.
- L-Threonine O-3-phosphate => D-1-Aminopropan-2-ol O-phosphate. L-Threonine O-3-phosphate <=> D-1-Aminopropan-2-ol O-phosphate + CO2 (R06530, EC 4.1.1.81). Catalysed by threonine-phosphate decarboxylase: KAR29_03560.
- Cobinamide => Adenosyl cobinamide. ATP + Cobinamide <=> Triphosphate + Adenosyl cobinamide (R07268, EC 2.5.1.17). Catalysed by cob(I)alamin adenosyltransferase: KAR29_06020; cob(I)alamin adenosyltransferase: cobO.
